Folate biosynthesis - Methanococcoides orientis
KEGG pathway melo00790
Organism: Methanococcoides orientis (Prokaryotes > Archaea > Methanobacteriota > Methanococcoides)
Projected from a reference pathway through KEGG orthologs, so not all of it need apply to this organism.
Class: Metabolism > Metabolism of cofactors and vitamins

Molybdenum cofactor biosynthesis, GTP => molybdenum cofactor (module M00880, complete in this genome):
1) GTP => (8S)-3',8-Cyclo-7,8-dihydroguanosine 5'-triphosphate. GTP + S-Adenosyl-L-methionine + Reduced acceptor <=> (8S)-3',8-Cyclo-7,8-dihydroguanosine 5'-triphosphate + 5'-Deoxyadenosine + L-Methionine + Acceptor (R09394, EC 4.1.99.22). Catalysed by GTP 3',8-cyclase: moaA (J7W08_11960).
2) (8S)-3',8-Cyclo-7,8-dihydroguanosine 5'-triphosphate => Precursor Z. (8S)-3',8-Cyclo-7,8-dihydroguanosine 5'-triphosphate + H2O <=> Precursor Z + Diphosphate (R11372, EC 4.6.1.17). Catalysed by cyclic pyranopterin monophosphate synthase: moaC (J7W08_10605).
3) Precursor Z => Molybdopterin. Precursor Z + 2 Thiocarboxy-[sulfur-carrier protein] <=> Molybdopterin + 2 Sulfur-carrier protein (R09395, EC 2.8.1.12). Catalysed by molybdopterin synthase catalytic subunit: J7W08_03420.
4) Molybdopterin => Adenylated molybdopterin. ATP + Molybdopterin <=> Diphosphate + Adenylated molybdopterin (R09726, EC 2.7.7.75). Catalysed by molybdopterin adenylyltransferase: J7W08_08495.
5) Adenylated molybdopterin => Molybdoenzyme molybdenum cofactor. Adenylated molybdopterin + Molybdate <=> Molybdoenzyme molybdenum cofactor + AMP + H2O (R09735, EC 2.10.1.1). Catalysed by molybdopterin molybdotransferase: J7W08_09145.

Further reactions:
  7,8-Dihydroneopterin => 6-(Hydroxymethyl)-7,8-dihydropterin. 7,8-Dihydroneopterin <=> Glycolaldehyde + 6-(Hydroxymethyl)-7,8-dihydropterin (R03504, EC 4.1.2.25). Catalysed by dihydroneopterin aldolase: J7W08_12020.
  6-(Hydroxymethyl)-7,8-dihydropterin => 6-Hydroxymethyl-7,8-dihydropterin diphosphate. ATP + 6-(Hydroxymethyl)-7,8-dihydropterin <=> AMP + 6-Hydroxymethyl-7,8-dihydropterin diphosphate (R03503, EC 2.7.6.3). Catalysed by 2-amino-4-hydroxy-6-hydroxymethyldihydropteridine diphosphokinase: J7W08_01925.
  6-(Hydroxymethyl)-7,8-dihydropterin => Dihydropteroate. 6-(Hydroxymethyl)-7,8-dihydropterin + 4-Aminobenzoate <=> Dihydropteroate + H2O (R03066, EC 2.5.1.15). Catalysed by dihydropteroate synthase: folP (J7W08_10410).
  6-Hydroxymethyl-7,8-dihydropterin diphosphate => Dihydropteroate. 6-Hydroxymethyl-7,8-dihydropterin diphosphate + 4-Aminobenzoate <=> Diphosphate + Dihydropteroate (R03067, EC 2.5.1.15). Catalysed by dihydropteroate synthase: folP.
  7,8-Dihydroneopterin 3'-triphosphate => 6-Carboxy-5,6,7,8-tetrahydropterin. 7,8-Dihydroneopterin 3'-triphosphate + H2O <=> 6-Carboxy-5,6,7,8-tetrahydropterin + Acetaldehyde + Triphosphate (R09959, EC 4.1.2.50). Catalysed by 6-pyruvoyltetrahydropterin/6-carboxytetrahydropterin synthase: queD (J7W08_07615).
  6-Carboxy-5,6,7,8-tetrahydropterin => 7-Carboxy-7-carbaguanine. 6-Carboxy-5,6,7,8-tetrahydropterin <=> 7-Carboxy-7-carbaguanine + Ammonia (R10002, EC 4.3.99.3). Catalysed by 7-carboxy-7-deazaguanine synthase: J7W08_07620.
  7-Carboxy-7-carbaguanine => 7-Cyano-7-carbaguanine. 2 ATP + Ammonia + 7-Carboxy-7-carbaguanine <=> 2 AMP + 2 Diphosphate + 7-Cyano-7-carbaguanine (R09978, EC 6.3.4.20). Catalysed by 7-cyano-7-deazaguanine synthase: queC (J7W08_07630).
  7,8-Dihydroneopterin 3'-triphosphate => 6-Pyruvoyltetrahydropterin. 7,8-Dihydroneopterin 3'-triphosphate <=> 6-Pyruvoyltetrahydropterin + Triphosphate (R04286, EC 4.2.3.12). Catalysed by 6-pyruvoyltetrahydropterin/6-carboxytetrahydropterin synthase: queD.
  GTP => 7,8-Dihydroneopterin 2',3'-cyclic phosphate. GTP + H2O <=> 7,8-Dihydroneopterin 2',3'-cyclic phosphate + Formate + Diphosphate (R10348, EC 3.5.4.39). Catalysed by GTP cyclohydrolase IV: J7W08_01255.
  4-(beta-D-Ribofuranosyl)aniline 5'-phosphate + 6-Hydroxymethyl-7,8-dihydropterin diphosphate => N-[(7,8-Dihydropterin-6-yl)methyl]-4-(beta-D-ribofuranosyl)aniline 5'-phosphate. 6-Hydroxymethyl-7,8-dihydropterin diphosphate + 4-(beta-D-Ribofuranosyl)aniline 5'-phosphate <=> N-[(7,8-Dihydropterin-6-yl)methyl]-4-(beta-D-ribofuranosyl)aniline 5'-phosphate + Diphosphate (R10339, EC 2.5.1.105). Catalysed by 7,8-dihydropterin-6-yl-methyl-4-(beta-D-ribofuranosyl)aminobenzene 5'-phosphate synthase: J7W08_11475.
  Molybdoenzyme molybdenum cofactor => Guanylyl molybdenum cofactor. Molybdoenzyme molybdenum cofactor + GTP <=> Guanylyl molybdenum cofactor + Diphosphate (R11581, EC 2.7.7.77). Catalysed by molybdenum cofactor guanylyltransferase: J7W08_01725.
  5,6,7,8-Tetrahydromethanopterin => Tetrahydrosarcinapterin. ATP + 5,6,7,8-Tetrahydromethanopterin + L-Glutamate <=> ADP + Orthophosphate + Tetrahydrosarcinapterin (R09594, EC 6.3.2.33). Catalysed by tetrahydromethanopterin:alpha-L-glutamate ligase: J7W08_07655.
  5-Phospho-alpha-D-ribose 1-diphosphate + 4-Hydroxybenzoate => 4-(beta-D-Ribofuranosyl)phenol 5'-phosphate. 5-Phospho-alpha-D-ribose 1-diphosphate + 4-Hydroxybenzoate <=> 4-(beta-D-Ribofuranosyl)phenol 5'-phosphate + CO2 + Diphosphate (R11102, EC 2.4.2.54). Catalysed by beta-ribofuranosylaminobenzene 5'-phosphate synthase: J7W08_09335.

Modules complete in this genome:
  Molybdenum cofactor biosynthesis, GTP => molybdenum cofactor (M00880)
